# RNA biosynthesis > RNA polymerase II-dependent transcription > transcription initiation > TFIIe basal transcription factor heterodimer > subunit alpha

Organism: Capsicum annuum
Source: MapMan bin assignment (PLAZA 5.0)

Genes assigned to this bin (1):
- CAN.G438.112

Identifier: 15.3.3.3.1
Parent bin: RNA biosynthesis > RNA polymerase II-dependent transcription > transcription initiation > TFIIe basal transcription factor heterodimer
